A KEGG organism pathway
Organism: Sinorhizobium americanum (Prokaryotes > Bacteria > Alphaproteobacteria > Sinorhizobium)
The steps and any description are KEGG's general ones. This genome's genes are matched to them by orthology.

[Reactions]
  L-Asparaginyl-tRNA(Asn) => L-Aspartyl-tRNA(Asn). L-Asparaginyl-tRNA(Asn) + L-Glutamate + Orthophosphate + ADP <=> L-Aspartyl-tRNA(Asn) + L-Glutamine + ATP + H2O (R04212, EC 6.3.5.6). Catalysed by aspartyl-tRNA(Asn)/glutamyl-tRNA(Gln) amidotransferase subunit B: gatB (SAMCFNEI73_Ch1434); aspartyl-tRNA(Asn)/glutamyl-tRNA(Gln) amidotransferase subunit C: gatC (SAMCFNEI73_Ch1429).
  Glutaminyl-tRNA => L-Glutamyl-tRNA(Gln). Glutaminyl-tRNA + L-Glutamate + Orthophosphate + ADP <=> L-Glutamyl-tRNA(Gln) + L-Glutamine + ATP + H2O (R03905, EC 6.3.5.7). Catalysed by aspartyl-tRNA(Asn)/glutamyl-tRNA(Gln) amidotransferase subunit B: gatB; aspartyl-tRNA(Asn)/glutamyl-tRNA(Gln) amidotransferase subunit C: gatC.
  L-Glutamate => L-Glutamyl-tRNA(Glu). tRNA(Glu) + L-Glutamate + ATP <=> L-Glutamyl-tRNA(Glu) + Diphosphate + AMP (R05578, EC 6.1.1.17). Catalysed by glutamyl-tRNA synthetase: gltX (SAMCFNEI73_Ch3333).

[Other genes on the map]
  SAMCFNEI73_Ch0075: tRNA-Ala [K14218]
  SAMCFNEI73_Ch0264: tRNA-Ala [K14218]
  SAMCFNEI73_Ch1888: tRNA-Ala [K14218]
  SAMCFNEI73_Ch2974: tRNA-Ala [K14218]
  SAMCFNEI73_Ch3388: tRNA-Ala [K14218]
  SAMCFNEI73_Ch0462: tRNA-Arg [K14219]
  SAMCFNEI73_Ch1707: tRNA-Arg [K14219]
  SAMCFNEI73_Ch2763: tRNA-Arg [K14219]
  SAMCFNEI73_Ch3405: tRNA-Arg [K14219]
  SAMCFNEI73_Ch1806: tRNA-Asn [K14220]
  SAMCFNEI73_Ch1377: tRNA-Asp [K14221]
  SAMCFNEI73_Ch1378: tRNA-Asp [K14221]
  SAMCFNEI73_Ch1809: tRNA-Cys [K14222]
  SAMCFNEI73_Ch0789: tRNA-Gln [K14223]
  SAMCFNEI73_Ch0998: tRNA-Gln [K14223]
  SAMCFNEI73_Ch1693: tRNA-Glu [K14224]
  SAMCFNEI73_Ch1694: tRNA-Glu [K14224]
  SAMCFNEI73_Ch1699: tRNA-Glu [K14224]
  SAMCFNEI73_Ch1700: tRNA-Glu [K14224]
  SAMCFNEI73_Ch0515: tRNA-Gly [K14225]
  SAMCFNEI73_Ch1460: tRNA-Gly [K14225]
  SAMCFNEI73_Ch3563: tRNA-Gly [K14225]
  SAMCFNEI73_Ch0731: tRNA-His [K14226]
  SAMCFNEI73_Ch0074: tRNA-Ile [K14227]
  SAMCFNEI73_Ch2975: tRNA-Ile [K14227]
  SAMCFNEI73_Ch3389: tRNA-Ile [K14227]
  SAMCFNEI73_Ch0255: tRNA-Leu [K14228]
  SAMCFNEI73_Ch1522: tRNA-Leu [K14228]
  SAMCFNEI73_Ch1681: tRNA-Leu [K14228]
  SAMCFNEI73_Ch1760: tRNA-Leu [K14228]
  SAMCFNEI73_Ch3004: tRNA-Leu [K14228]
  SAMCFNEI73_Ch1717: tRNA-Lys [K14229]
  SAMCFNEI73_Ch2296: tRNA-Lys [K14229]
  SAMCFNEI73_Ch0079: tRNA-Met [K14230]
  SAMCFNEI73_Ch2600: tRNA-Met [K14230]
  SAMCFNEI73_Ch2970: tRNA-Met [K14230]
  SAMCFNEI73_Ch3119: tRNA-Met [K14230]
  SAMCFNEI73_Ch3384: tRNA-Met [K14230]
  SAMCFNEI73_Ch0586: tRNA-Phe [K14231]
  SAMCFNEI73_Ch1001: tRNA-Pro [K14232]
  SAMCFNEI73_Ch1338: tRNA-Pro [K14232]
  SAMCFNEI73_Ch1705: tRNA-Pro [K14232]
  SAMCFNEI73_Ch0191: tRNA-Ser [K14233]
  SAMCFNEI73_Ch1126: tRNA-Ser [K14233]
  SAMCFNEI73_Ch1997: tRNA-Ser [K14233]
  SAMCFNEI73_Ch3533: tRNA-Ser [K14233]
  SAMCFNEI73_Ch0494: tRNA-Thr [K14234]
  SAMCFNEI73_Ch0576: tRNA-Thr [K14234]
  SAMCFNEI73_Ch1454: tRNA-Thr [K14234]
  SAMCFNEI73_Ch1463: tRNA-Trp [K14235]
  SAMCFNEI73_Ch1459: tRNA-Tyr [K14236]
  SAMCFNEI73_Ch1376: tRNA-Val [K14237]
  SAMCFNEI73_Ch3251: tRNA-Val [K14237]
  SAMCFNEI73_Ch0185: glutamyl-tRNA amidotransferase subunit
  gatA (SAMCFNEI73_Ch1430): glutamyl-tRNA(Gln) amidotransferase subunit
  gatA (SAMCFNEI73_Ch3529): glutamyl-tRNA(Gln) amidotransferase subunit

The pathway described above: Aminoacyl-tRNA biosynthesis - Sinorhizobium americanum
KEGG pathway same00970
Class: Genetic Information Processing > Translation
